Phytohormone action > salicylic acid > transport > salicylic acid transporter (EDS5)
Secale cereale, MapMan bin assignment (PLAZA 5.0)

Identifier: 11.8.4.1
Parent bin: Phytohormone action > salicylic acid > transport

Genes assigned to this bin (1):
- GWHGASIY029719
